# Paresthesia

Organism: Mus musculus
Source: Rat Genome Database disease ontology annotations
Evidence codes: ISO sequence orthology

Subjective cutaneous sensations (e.g., cold, warmth, tingling, pressure, etc.) that are experienced spontaneously in the absence of stimulation.

Genes annotated directly (23):
- Fgd4 (FYVE, RhoGEF and PH domain containing 4): ISO from ClinVar PMID:25741868
- mt-Tk (tRNA lysine, mitochondrial): ISO from ClinVar PMID:12784281
- Rac1 (Rac family small GTPase 1): ISO from ClinVar PMID:25741868
- Scn10a (sodium channel, voltage-gated, type X, alpha): ISO from ClinVar PMID:25741868
- Sptlc1 (serine palmitoyltransferase, long chain base subunit 1): ISO from ClinVar PMID:11242114
- Pkd2 (polycystin 2, transient receptor potential cation channel): ISO from ClinVar PMID:25741868
- Pkp2 (plakophilin 2): ISO from ClinVar PMID:15489853
- Hnf1a (HNF1 homeobox A): ISO from ClinVar PMID:25741868
- Ins2 (insulin II): ISO from CTD PMID:9861226
- Eda (ectodysplasin-A): ISO from ClinVar PMID:16583127
- Mme (membrane metallo endopeptidase): ISO from ClinVar PMID:25741868
- Pmp22 (peripheral myelin protein 22): ISO from CTD PMID:12427913
- mt-Nd6 (NADH dehydrogenase 6, mitochondrial): ISO from ClinVar PMID:25741868
- Kbtbd13 (kelch repeat and BTB (POZ) domain containing 13): ISO from ClinVar PMID:25741868
- Ank2 (ankyrin 2, brain): ISO from ClinVar PMID:18790697
- Mpz (myelin protein zero): ISO from ClinVar PMID:10071056
- Cacna1a (calcium channel, voltage-dependent, P/Q type, alpha 1A subunit): ISO from ClinVar PMID:28492532
- Capn1 (calpain 1): ISO from ClinVar PMID:17576681
- Sord (sorbitol dehydrogenase): ISO from ClinVar PMID:25741868
- Polr3a (polymerase (RNA) III (DNA directed) polypeptide A): ISO from ClinVar PMID:21855841
- Ryr1 (ryanodine receptor 1, skeletal muscle): ISO from ClinVar PMID:20583297
- Slc20a2 (solute carrier family 20, member 2): ISO from ClinVar PMID:16199547
- Tnxb (tenascin XB): ISO from ClinVar PMID:25741868

Identifier: DOID:9003242
Synonyms: Distal Paresthesia; distal paresthesias; Dysesthesia; Dysesthesias; Formication; Formications
Parent terms: is a Somatosensory Disorders
